158841.3 (emmamglass/ProbioticsAndWomensHealth): Toluene degradation
Organism: Leminorella richardii
3 reactions and 3 genes.
The model file names no subsystems; reactions are grouped by the subsystem or pathway that their identifiers have in BiGG, VMH, KEGG or MetaCyc, so a group may be only a fragment of its pathway.
The model names genes by KEGG entries, such as tbh:Tbon_00390. These are probably homologs, not this organism's own genes.

1. R05599 (rxn30972_c), EC 4.2.1.-
   E-Phenylitaconyl-CoA + H2O ⇌ (Hydroxymethylphenyl)succinyl-CoA  (cytosol)
   Genes: tbh:Tbon_00390

2. Dienelactone Hydrolase (rxn16084_c), EC 3.1.1.45
   2-Chloro-5-methyl-cis-dienelactone + H2O ⇌ 2-Chloro-5-methylmaleylacetate + H+  (cytosol)
   Genes: llu:AKJ09_01258 or dpg:DESPIGER_0862

3. Dienelactone Hydrolase (rxn16082_c), EC 3.1.1.45
   3-Chloro-2-methylmaleylacetate + H+ → 3-Chloro-2-methyldienelactone + H2O  (cytosol)
   Genes: llu:AKJ09_01258 or dpg:DESPIGER_0862